Pathway: ketone bodies metabolic pathway
Species: Sus scrofa
Database: Rat Genome Database Pathway Ontology annotations
Description: Those metabolic reactions involved in the synthesis, utilization or degradation of ketone bodies. The chemicals acetoacetate, acetone and beta-hydroxybutyrate are collectively known as ketone bodies, although only the first two are ketones. They provide fuel for heart and skeletal muscle and for the brain during starvation. Excessive accumulation of these acidic chemicals leads to dangerous diabetic conditions known as ketoacidosis.
Identifier: PW:0000069
Parent terms: is a fatty acid metabolic pathway
Child terms with annotated genes: ketone bodies biosynthetic pathway (2)
Evidence codes: ISO sequence orthology

Genes annotated directly (7):
- AACS (acetoacetyl-CoA synthetase): ISO PMID:15877199
- ACAT1 (acetyl-CoA acetyltransferase 1): ISO from SMPDB; ISO PMID:15877199
- ACAT2 (acetyl-CoA acetyltransferase 2): ISO PMID:15877199
- BDH1 (3-hydroxybutyrate dehydrogenase 1): ISO from SMPDB; ISO PMID:15877199
- HMGCL (3-hydroxy-3-methylglutaryl-CoA lyase): ISO from SMPDB; ISO PMID:15877199
- HMGCS2 (3-hydroxy-3-methylglutaryl-CoA synthase 2): ISO from SMPDB
- OXCT1 (3-oxoacid CoA-transferase 1): ISO from SMPDB; ISO PMID:15877199

Further genes annotated to more specific terms (2):
- LOC110260333 (hydroxymethylglutaryl-CoA synthase, mitochondrial-like)
- HMGCS1 (3-hydroxy-3-methylglutaryl-CoA synthase 1)
